Pathway: Protein export - Amycolatopsis carbonis
KEGG pathway acab03060
Organism: Amycolatopsis carbonis (Prokaryotes > Bacteria > Actinomycetota > Amycolatopsis)
Genes are placed on KEGG's reference pathway by orthology. The organism may not use every step.
Class: Genetic Information Processing > Folding, sorting and degradation

Genes
- QRX50_44860: ArsA family ATPase [K01551; EC 7.3.2.7, 7.3.-.-]
- secA2 (QRX50_01495): (GenBank) accessory Sec system translocase SecA2 [K03070; EC 7.4.2.8]
- secA (QRX50_15510): (GenBank) preprotein translocase subunit SecA [K03070; EC 7.4.2.8]
- secE (QRX50_04410): preprotein translocase subunit SecE [K03073]
- secF (QRX50_30060): preprotein translocase subunit SecF [K03074]
- secG (QRX50_42985): preprotein translocase subunit SecG [K03075]
- secY (QRX50_04130): preprotein translocase subunit SecY [K03076]
- lepB (QRX50_34050): (GenBank) signal peptidase I [K03100; EC 3.4.21.89]
- lepB (QRX50_42780): (GenBank) signal peptidase I [K03100; EC 3.4.21.89]
- lepB (QRX50_42785): (GenBank) signal peptidase I [K03100; EC 3.4.21.89]
- lepB (QRX50_46915): (GenBank) signal peptidase I [K03100; EC 3.4.21.89]
- lspA (QRX50_25695): (GenBank) signal peptidase II [K03101; EC 3.4.23.36]
- ffh (QRX50_46955): (GenBank) signal recognition particle protein [K03106; EC 3.6.5.4]
- ftsY (QRX50_47175): fused signal recognition particle receptor [K03110]
- tatA (QRX50_32490): sec-independent protein translocase protein TatA [K03116]
- tatB (QRX50_02220): sec-independent protein translocase protein TatB [K03117]
- tatC (QRX50_32495): sec-independent protein translocase protein TatC [K03118]
- yajC (QRX50_30050): preprotein translocase subunit YajC [K03210]
- yidC (QRX50_08140): YidC/Oxa1 family membrane protein insertase [K03217]
- yidC (QRX50_17700): YidC/Oxa1 family membrane protein insertase [K03217]
